Pathway: Limonene and pinene degradation - Natronosporangium hydrolyticum
KEGG pathway nhy00903
Organism: Natronosporangium hydrolyticum (Prokaryotes > Bacteria > Actinomycetota > Natronosporangium)
Genes are placed on KEGG's reference pathway by orthology. The organism may not use every step.
Only part of this genome's gene assignments is listed here.
Class: Metabolism > Metabolism of terpenoids and polyketides

## Reactions
- Perillyl aldehyde => Perillic acid. Perillyl aldehyde + H2O + NAD+ <=> Perillic acid + NADH + H+ (R06366, EC 1.2.1.3). Catalysed by aldehyde dehydrogenase (NAD+): JQS43_03760, JQS43_06000, JQS43_15460.
